Peptidoglycan biosynthesis - Paraperibacillus marinus
KEGG pathway pmaf00550
Organism: Paraperibacillus marinus (Prokaryotes > Bacteria > Bacilli > Paraperibacillus)
Genes are placed on KEGG's reference pathway by orthology. The organism may not use every step.
Only part of this genome's gene assignments is listed here.
Class: Metabolism > Glycan biosynthesis and metabolism

[Reactions]
- UDP-N-acetyl-3-(1-carboxyvinyl)-D-glucosamine => UDP-N-acetylmuramate. UDP-N-acetylmuramate + NAD+ <=> UDP-N-acetyl-3-(1-carboxyvinyl)-D-glucosamine + NADH + H+ (R03191, EC 1.3.1.98). Catalysed by UDP-N-acetylmuramate dehydrogenase: murB (V1498_14820).
- UDP-N-acetylmuramoyl-L-alanine => UDP-N-acetylmuramoyl-L-alanyl-D-glutamate. ATP + UDP-N-acetylmuramoyl-L-alanine + D-Glutamate <=> ADP + Orthophosphate + UDP-N-acetylmuramoyl-L-alanyl-D-glutamate (R02783, EC 6.3.2.9). Catalysed by UDP-N-acetylmuramoylalanine--D-glutamate ligase: murD (V1498_14835).
- UDP-N-acetyl-3-(1-carboxyvinyl)-D-glucosamine => UDP-N-acetylmuramate. UDP-N-acetylmuramate + NADP+ <=> UDP-N-acetyl-3-(1-carboxyvinyl)-D-glucosamine + NADPH + H+ (R03192, EC 1.3.1.98). Catalysed by UDP-N-acetylmuramate dehydrogenase: murB.

[Other genes on the map]
- spoVE (V1498_14830): peptidoglycan glycosyltransferase [K03588; EC 2.4.99.28]
- V1498_17070: peptidoglycan glycosyltransferase [K03588; EC 2.4.99.28]
- V1498_20215: transglycosylase domain-containing protein [K05366; EC 2.4.99.28, 3.4.16.4]
- V1498_08590: D-alanyl-D-alanine carboxypeptidase family protein [K07260; EC 3.4.17.14]
- V1498_16945: PBP1A family penicillin-binding protein [K12555; EC 2.4.99.28, 3.4.16.4]
- V1498_01155: peptidoglycan D,D-transpeptidase FtsI family protein [K21465]
